NAD(+) biosynthesis in Plantimonas leprariae

Class: Cofactor biosynthesis. Proteins placed by automatic annotation (unreviewed entries).

Sub-pathway: nicotinate D-ribonucleotide from nicotinate
Step 1 of 1: nicotinate phosphoribosyltransferase (EC 6.3.4.21). Genes: pncB (F6X38_13270, A0A7V7TW18)
  5-phospho-alpha-D-ribose 1-diphosphate + nicotinate + ATP + H2O = nicotinate beta-D-ribonucleotide + ADP + phosphate + diphosphate [RHEA:36163]

Sub-pathway: deamido-NAD(+) from nicotinate D-ribonucleotide
Step 1 of 1: nicotinate-nucleotide adenylyltransferase (EC 2.7.7.18). Genes: nadD (F6X38_05240, A0A7V7U188)
  nicotinate beta-D-ribonucleotide + ATP + H(+) = deamido-NAD(+) + diphosphate [RHEA:22860]

Sub-pathway: NAD(+) from deamido-NAD(+) (L-Gln route)
Step 1 of 1: NAD(+) synthase (glutamine-hydrolyzing) (EC 6.3.5.1). Genes: nadE (F6X38_03330, A0A7V7TY07)
  deamido-NAD(+) + L-glutamine + ATP + H2O = L-glutamate + AMP + diphosphate + NAD(+) + H(+) [RHEA:24384]
